Protein homeostasis > ubiquitin-proteasome system > ubiquitin-fold protein conjugation > Cullin-based ubiquitylation complexes > CUL3-BTB E3 ubiquitin ligase complexes > scaffold component CUL3
Glycine max, MapMan bin assignment (MapMan store resource 533)

Identifier: 19.2.2.8.2.1
Parent bin: Protein homeostasis > ubiquitin-proteasome system > ubiquitin-fold protein conjugation > Cullin-based ubiquitylation complexes > CUL3-BTB E3 ubiquitin ligase complexes

Genes assigned to this bin (5):
LOC100798198 LOC100794520 LOC100782239 LOC100795098 LOC100782923
